IMP biosynthesis via salvage pathway in Mycolicibacterium thermoresistibile ATCC 19527

Class: Purine metabolism. Proteins placed by automatic annotation (unreviewed entries).

Sub-pathway: IMP from hypoxanthine
Step 1 of 1: hypoxanthine phosphoribosyltransferase (EC 2.4.2.8). Genes: KEK_07987 (G7CF28)
  GMP + diphosphate = guanine + 5-phospho-alpha-D-ribose 1-diphosphate [RHEA:25424]
  IMP + diphosphate = hypoxanthine + 5-phospho-alpha-D-ribose 1-diphosphate [RHEA:17973]
